Organism: Vibrio proteolyticus NBRC 13287. Proteins placed by automatic annotation (unreviewed entries).

Sub-pathway: dTMP from thymine
Step 1 of 2: thymidine phosphorylase (EC 2.4.2.4); pyrimidine-nucleoside phosphorylase (EC 2.4.2.2). Genes: deoA (VPR01S_10_01820, U2ZJQ5)
  thymidine + phosphate = 2-deoxy-alpha-D-ribose 1-phosphate + thymine [RHEA:16037]

Pathway: dTMP biosynthesis via salvage pathway (pyrimidine metabolism) in Vibrio proteolyticus NBRC 13287.
